A KEGG organism pathway
Organism: Lysobacter helvus (Prokaryotes > Bacteria > other Gammaproteobacteria > Lysobacter)
Genes are placed on KEGG's reference pathway by orthology. The organism may not use every step.

Genes:
- dnaQ (LYSHEL_02590): DNA polymerase III subunit epsilon [K02342; EC 2.7.7.7]
- dnaE1 (LYSHEL_21190): DNA-directed DNA polymerase [K02337; EC 2.7.7.7]
- LYSHEL_02480: hypothetical protein [K02343; EC 2.7.7.7]
- holB (LYSHEL_02260): DNA polymerase III subunit delta' [K02341; EC 2.7.7.7]
- holA (LYSHEL_20950): DNA polymerase III subunit delta [K02340; EC 2.7.7.7]
- holC (LYSHEL_08450): DNA polymerase III subunit chi [K02339; EC 2.7.7.7]
- dnaN (LYSHEL_12400): DNA polymerase III subunit beta [K02338; EC 2.7.7.7]
- dnaB (LYSHEL_29880): replicative DNA helicase [K02314; EC 5.6.2.3]
- LYSHEL_21540: replicative DNA helicase [K02314; EC 5.6.2.3]
- dnaG (LYSHEL_14330): DNA primase [K02316; EC 2.7.7.101]
- ssb (LYSHEL_19120): single-stranded DNA-binding protein [K03111]
- rnhA (LYSHEL_02600): ribonuclease H [K03469; EC 3.1.26.4]
- rnhB (LYSHEL_21220): ribonuclease HII [K03470; EC 3.1.26.4]
- polA (LYSHEL_11340): DNA polymerase I [K02335; EC 2.7.7.7]
- ligA (LYSHEL_30550): DNA ligase [K01972; EC 6.5.1.2]

The pathway described above: DNA replication - Lysobacter helvus
KEGG pathway lhx03030
Class: Genetic Information Processing > Replication and repair
